One subsystem of AGORA2 Blautia producta ERR171261, a genome-scale metabolic model of Blautia producta ERR171261, version 2.01: 98 reactions and 17 genes.

- (R)-3-hydroxybutanoyl-CoA(4-) <-> crotonoyl-CoA(4-) + H2O in the cytosol. 3-hydroxyacyl-CoA ((R)-3-hydroxybutanoyl-CoA) (EC 4.2.1.55), encoded by ERR171261.contigs.RAST.CDS.656.
- ATP + CoA + tetradecanoate (n-C14:0) -> AMP + Diphosphate + Tetradecanoyl-CoA (n-C14:0CoA) in the cytosol. Fatty-Acid- Coenzyme A Ligase (Tetradecanoate) (EC 6.2.1.3), encoded by ERR171261.contigs.RAST.CDS.2316 or ERR171261.contigs.RAST.CDS.4062.
- ATP + CoA + Hexadecanoate (n-C16:0) -> AMP + Palmitoyl-CoA (n-C16:0CoA) + Diphosphate in the cytosol. C160 Fatty Acid Activation (EC 6.2.1.3), encoded by ERR171261.contigs.RAST.CDS.4062 or ERR171261.contigs.RAST.CDS.2316.
- ATP + CoA + Hexadecenoate (n-C16:1) <-> AMP + Hexadecenoyl-CoA (n-C16:1CoA) + Diphosphate in the cytosol. Fatty-Acid- Coenzyme A Ligase (Hexadecenoate), encoded by ERR171261.contigs.RAST.CDS.4062 or ERR171261.contigs.RAST.CDS.2316.
- ATP + CoA + octadecanoate (n-C18:0) -> AMP + Diphosphate + Stearoyl-CoA (n-C18:0CoA) in the cytosol. C180 Fatty Acid Activation (EC 6.2.1.3), encoded by ERR171261.contigs.RAST.CDS.2316 or ERR171261.contigs.RAST.CDS.4062.
- ATP + CoA + octadecenoate (n-C18:1) -> AMP + Octadecenoyl-CoA (n-C18:1CoA) + Diphosphate in the cytosol. C181 Fatty Acid Activation (EC 6.2.1.3), encoded by ERR171261.contigs.RAST.CDS.2316 or ERR171261.contigs.RAST.CDS.4062.
- ATP + CoA + Fatty acid (Anteiso-C15:0) <-> fa4coa,Anteiso-C15:0 CoA Anteisopentadecanoyl-CoA + AMP + Diphosphate in the cytosol. fatty-acid--CoA ligase (ANTEISO15) (EC 6.2.1.3), encoded by ERR171261.contigs.RAST.CDS.2316 or ERR171261.contigs.RAST.CDS.4062.
- ATP + CoA + Fatty acid (Anteiso-C17:0) <-> fa12coa,Anteiso-C17:0 CoA Anteisoheptadecanoyl-CoA + AMP + Diphosphate in the cytosol. fatty-acid--CoA ligase (ANTEISO17) (EC 6.2.1.3), encoded by ERR171261.contigs.RAST.CDS.4062 or ERR171261.contigs.RAST.CDS.2316.
- ATP + CoA + Fatty acid (Iso-C14:0) <-> AMP + fa1coa,Iso-C14:0 CoA Isotetradecanoyl-CoA + Diphosphate in the cytosol. fatty-acid--CoA ligase (ISO14) (EC 6.2.1.3), encoded by ERR171261.contigs.RAST.CDS.4062 or ERR171261.contigs.RAST.CDS.2316.
- ATP + CoA + Fatty acid (Iso-C15:0) <-> AMP + fa3coa,Iso-C15:0 CoA Isopentadecanoyl-CoA + Diphosphate in the cytosol. fatty-acid--CoA ligase (ISO15) (EC 6.2.1.3), encoded by ERR171261.contigs.RAST.CDS.2316 or ERR171261.contigs.RAST.CDS.4062.
- ATP + CoA + Fatty acid (iso-C16:0) <-> AMP + fa6coa,Iso-C16:0 CoA Isohexadecanoyl-CoA + Diphosphate in the cytosol. fatty-acid--CoA ligase (ISO16) (EC 6.2.1.3), encoded by ERR171261.contigs.RAST.CDS.4062 or ERR171261.contigs.RAST.CDS.2316.
- ATP + CoA + Fatty acid (Iso-C17:0) <-> AMP + fa11coa, Iso-C17:0 CoA Isoheptadecanoyl-CoA + Diphosphate in the cytosol. fatty-acid--CoA ligase (ISO17) (EC 6.2.1.3), encoded by ERR171261.contigs.RAST.CDS.4062 or ERR171261.contigs.RAST.CDS.2316.
- Acetoacetyl-CoA + H+ + NADH <-> (S)-3-hydroxybutanoyl-CoA(4-) + NAD+ in the cytosol. 3-hydroxyacyl-CoA dehydrogenase (acetoacetyl-CoA) (EC 1.1.1.35), encoded by unknown gene and ERR171261.contigs.RAST.CDS.657.
- 3-Oxohexanoyl-CoA + H+ + NADH <-> (S)-3-Hydroxyhexanoyl-CoA + NAD+ in the cytosol. 3-hydroxyacyl-CoA dehydrogenase (3-oxohexanoyl-CoA) (EC 1.1.1.35), encoded by ERR171261.contigs.RAST.CDS.657 and unknown gene.
- 3-Oxooctanoyl-CoA + H+ + NADH <-> (S)-3-Hydroxyoctanoyl-CoA + NAD+ in the cytosol. 3-hydroxyacyl-CoA dehydrogenase (3-oxooctanoyl-CoA) (EC 1.1.1.35), encoded by unknown gene and ERR171261.contigs.RAST.CDS.657.
- 3-Oxodecanoyl-CoA + H+ + NADH <-> (S)-3-Hydroxydecanoyl-CoA + NAD+ in the cytosol. 3-hydroxyacyl-CoA dehydrogenase (3-oxodecanoyl-CoA) (EC 1.1.1.35), encoded by ERR171261.contigs.RAST.CDS.657 and unknown gene.
- 3-Oxododecanoyl-CoA + H+ + NADH <-> (S)-3-Hydroxydodecanoyl-CoA + NAD+ in the cytosol. 3-hydroxyacyl-CoA dehydrogenase (3-oxododecanoyl-CoA) (EC 1.1.1.35), encoded by unknown gene and ERR171261.contigs.RAST.CDS.657.
- 3-Oxotetradecanoyl-CoA + H+ + NADH <-> (S)-3-Hydroxytetradecanoyl-CoA + NAD+ in the cytosol. 3-hydroxyacyl-CoA dehydrogenase (3-oxotetradecanoyl-CoA) (EC 1.1.1.35), encoded by ERR171261.contigs.RAST.CDS.657 and unknown gene.
- 3-oxopalmitoyl-CoA(4-) + H+ + NADH <-> (S)-3-Hydroxyhexadecanoyl-CoA + NAD+ in the cytosol. 3-hydroxyacyl-CoA dehydrogenase (3-oxohexadecanoyl-CoA) (EC 1.1.1.35), encoded by ERR171261.contigs.RAST.CDS.657 and unknown gene.
- (2S,3S)-3-hydroxy-2-methylbutanoyl-CoA(4-) + NAD+ <-> 2-methylacetoacetyl-CoA(4-) + H+ + NADH in the cytosol. 3-hydroxyacyl-CoA dehydrogenase (2-Methylacetoacetyl-CoA) (EC 1.1.1.35), encoded by ERR171261.contigs.RAST.CDS.657 and unknown gene.
- (3S)-3-Hydroxyadipyl-CoA + NAD+ -> H+ + NADH + 3-Oxoadipyl-CoA in the cytosol. 3-hydroxyadipyl-CoA dehydrogenase (NADH) (EC 1.1.1.35), encoded by unknown gene and ERR171261.contigs.RAST.CDS.657.
- 10-methyl-3-hydroxy-dodecanoyl-ACP -> 10-methyl-trans-dodec-2-enoyl-ACP + H2O in the cytosol. 10-methyl-3-hydroxy-dodecanoyl-ACP hydro-lyase (EC 4.2.1.59), no gene assigned.
- 10-methyl-trans-dodec-2-enoyl-ACP + H+ + NADPH -> 10-methyl-dodecanoyl-ACP + NADP+ in the cytosol. 10mtddec2eACP[c][e]:nad[c]P+ oxidoreductase (A-specific) (EC 1.3.1.10), no gene assigned.
- 10-methyl-dodecanoyl-ACP + H+ + Malonyl-[acyl-carrier protein] -> 12-methyl-3-oxo-tetra-decanoyl-ACP + acyl carrier protein + CO2 in the cytosol. 10-methyl-dodecanoyl-ACPmalonyl-[acyl-carrier-protein] C-acyltransferase (decarboxylating) (EC 2.3.1.41), encoded by ERR171261.contigs.RAST.CDS.999 and ERR171261.contigs.RAST.CDS.265.
- 12-methyl-3-oxo-tetra-decanoyl-ACP + H+ + NADPH <-> 12-methyl-3-hydroxy-tetra-decanoyl-ACP + NADP+ in the cytosol. 12-methyl-3-oxo-tetra-decanoyl-ACPNADP+ oxidoreductase (EC 1.1.1.100), encoded by ERR171261.contigs.RAST.CDS.3967 or ERR171261.contigs.RAST.CDS.3501 or ERR171261.contigs.RAST.CDS.3898 or ERR171261.contigs.RAST.CDS.3829 or ERR171261.contigs.RAST.CDS.266 or ERR171261.contigs.RAST.CDS.1532 or ERR171261.contigs.RAST.CDS.897 or ERR171261.contigs.RAST.CDS.1862 or ERR171261.contigs.RAST.CDS.4043 or ERR171261.contigs.RAST.CDS.3439 or ERR171261.contigs.RAST.CDS.706.
- 12-methyl-3-hydroxy-tetra-decanoyl-ACP -> 12-methyl-trans-tetra-dec-2-enoyl-ACP + H2O in the cytosol. 12-methyl-3-hydroxy-tetra-decanoyl-ACP hydro-lyase (EC 4.2.1.59), no gene assigned.
- 12-methyl-trans-tetra-dec-2-enoyl-ACP + H+ + NADH -> 12-methyl-tetra-decanoyl-ACP + NAD+ in the cytosol. 12-methyl-trans-tetra-dec-2-enoyl-ACPNAD+ oxidoreductase (A-specific) (EC 1.3.1.9), no gene assigned.
- 12-methyl-tetra-decanoyl-ACP + H+ + Malonyl-[acyl-carrier protein] -> 14-methyl-3-oxo-hexa-decanoyl-ACP + acyl carrier protein + CO2 in the cytosol. 12-methyl-tetra-decanoyl-ACPmalonyl-[acyl-carrier-protein] C-acyltransferase (decarboxylating) (EC 2.3.1.41), encoded by ERR171261.contigs.RAST.CDS.265 and ERR171261.contigs.RAST.CDS.999.
- 14-methyl-3-oxo-hexa-decanoyl-ACP + H+ + NADPH <-> 14-methyl-3-hydroxy-hexa-decanoyl-ACP + NADP+ in the cytosol. 14-methyl-3-oxo-hexa-decanoyl-ACPNADP+ oxidoreductase (EC 1.1.1.100), encoded by ERR171261.contigs.RAST.CDS.266 or ERR171261.contigs.RAST.CDS.3829 or ERR171261.contigs.RAST.CDS.1532 or ERR171261.contigs.RAST.CDS.897 or ERR171261.contigs.RAST.CDS.706 or ERR171261.contigs.RAST.CDS.3439 or ERR171261.contigs.RAST.CDS.1862 or ERR171261.contigs.RAST.CDS.4043 or ERR171261.contigs.RAST.CDS.3898 or ERR171261.contigs.RAST.CDS.3967 or ERR171261.contigs.RAST.CDS.3501.
- 14-methyl-3-hydroxy-hexa-decanoyl-ACP -> 14-methyl-trans-hexa-dec-2-enoyl-ACP + H2O in the cytosol. 14-methyl-3-hydroxy-hexa-decanoyl-ACP hydro-lyase (EC 4.2.1.59), no gene assigned.
- 14-methyl-trans-hexa-dec-2-enoyl-ACP + H+ + NADPH -> 14-methyl-hexa-decanoyl-ACP + NADP+ in the cytosol. 14mtpalm2eACP[c][e]:nad[c]P+ oxidoreductase (A-specific) (EC 1.3.1.10), no gene assigned.
- acyl carrier protein + CO2 + H2O + Myristoyl-ACP (n-C14:0ACP) + 2 NADP+ -> Dodecanoyl-ACP (n-C12:0ACP) + 3 H+ + Malonyl-[acyl-carrier protein] + 2 NADPH in the cytosol. Fatty-acyl-ACP synthase (n-C14:0ACP), reversed, no gene assigned.
- Dodecanoyl-ACP (n-C12:0ACP) + H+ + Malonyl-[acyl-carrier protein] -> 3-Oxotetradecanoyl-[acyl-carrier protein] + acyl carrier protein + CO2 in the cytosol. 3-oxoacyl-[acyl-carrier-protein] synthase (n-C14:0) (EC 2.3.1.41), encoded by ERR171261.contigs.RAST.CDS.265 and ERR171261.contigs.RAST.CDS.999.
- 3-Oxotetradecanoyl-[acyl-carrier protein] + H+ + NADPH <-> (R)-3-Hydroxytetradecanoyl-[acyl-carrier protein] + NADP+ in the cytosol. 3-oxoacyl-[acyl-carrier-protein] reductase (n-C14:0) (EC 1.1.1.100), encoded by ERR171261.contigs.RAST.CDS.3967 or ERR171261.contigs.RAST.CDS.3898 or ERR171261.contigs.RAST.CDS.3501 or ERR171261.contigs.RAST.CDS.1862 or ERR171261.contigs.RAST.CDS.4043 or ERR171261.contigs.RAST.CDS.706 or ERR171261.contigs.RAST.CDS.3439 or ERR171261.contigs.RAST.CDS.266 or ERR171261.contigs.RAST.CDS.1532 or ERR171261.contigs.RAST.CDS.897 or ERR171261.contigs.RAST.CDS.3829.
- H+ + Malonyl-[acyl-carrier protein] + Octanoyl-ACP (n-C8:0ACP) -> 3-Oxodecanoyl-[acyl-carrier protein] + acyl carrier protein + CO2 in the cytosol. 3-oxoacyl-[acyl-carrier-protein] synthase (n-C10:0) (EC 2.3.1.41), encoded by ERR171261.contigs.RAST.CDS.999 and ERR171261.contigs.RAST.CDS.265.
- 3-Oxodecanoyl-[acyl-carrier protein] + H+ + NADPH <-> (R)-3-Hydroxydecanoyl-[acyl-carrier protein] + NADP+ in the cytosol. 3-oxoacyl-[acyl-carrier-protein] reductase (n-C10:0) (EC 1.1.1.100), encoded by ERR171261.contigs.RAST.CDS.3898 or ERR171261.contigs.RAST.CDS.3967 or ERR171261.contigs.RAST.CDS.3501 or ERR171261.contigs.RAST.CDS.266 or ERR171261.contigs.RAST.CDS.897 or ERR171261.contigs.RAST.CDS.3829 or ERR171261.contigs.RAST.CDS.1532 or ERR171261.contigs.RAST.CDS.4043 or ERR171261.contigs.RAST.CDS.1862 or ERR171261.contigs.RAST.CDS.3439 or ERR171261.contigs.RAST.CDS.706.
- 10-methyl-undecanoyl-ACP + H+ + Malonyl-[acyl-carrier protein] -> 12-methyl-3-oxo-tridecanoyl-ACP + acyl carrier protein + CO2 in the cytosol. 10-methyl-undecanoyl-ACPmalonyl-[acyl-carrier-protein] C-acyltransferase (decarboxylating) (EC 2.3.1.41), encoded by ERR171261.contigs.RAST.CDS.999 and ERR171261.contigs.RAST.CDS.265.
- 12-methyl-3-oxo-tridecanoyl-ACP + H+ + NADPH <-> 12-methyl-3-hydroxy-tridecanoyl-ACP + NADP+ in the cytosol. 12-methyl-3-oxo-tridecanoyl-ACPNADP+ oxidoreductase (EC 1.1.1.100), encoded by ERR171261.contigs.RAST.CDS.3898 or ERR171261.contigs.RAST.CDS.3967 or ERR171261.contigs.RAST.CDS.3501 or ERR171261.contigs.RAST.CDS.266 or ERR171261.contigs.RAST.CDS.897 or ERR171261.contigs.RAST.CDS.1532 or ERR171261.contigs.RAST.CDS.3829 or ERR171261.contigs.RAST.CDS.706 or ERR171261.contigs.RAST.CDS.3439 or ERR171261.contigs.RAST.CDS.4043 or ERR171261.contigs.RAST.CDS.1862.
- 11-methyl-dodecanoyl-ACP + H+ + Malonyl-[acyl-carrier protein] -> 13-methyl-3-oxo-tetra-decanoyl-ACP + acyl carrier protein + CO2 in the cytosol. 11-methyl-dodecanoyl-ACPmalonyl-[acyl-carrier-protein] C-acyltransferase (decarboxylating) (EC 2.3.1.41), encoded by ERR171261.contigs.RAST.CDS.999 and ERR171261.contigs.RAST.CDS.265.
- 13-methyl-3-oxo-tetra-decanoyl-ACP + H+ + NADPH <-> 13-methyl-3-hydroxy-tetra-decanoyl-ACP + NADP+ in the cytosol. 13-methyl-3-oxo-tetra-decanoyl-ACPNADP+ oxidoreductase (EC 1.1.1.100), encoded by ERR171261.contigs.RAST.CDS.1862 or ERR171261.contigs.RAST.CDS.4043 or ERR171261.contigs.RAST.CDS.3439 or ERR171261.contigs.RAST.CDS.706 or ERR171261.contigs.RAST.CDS.266 or ERR171261.contigs.RAST.CDS.897 or ERR171261.contigs.RAST.CDS.1532 or ERR171261.contigs.RAST.CDS.3829 or ERR171261.contigs.RAST.CDS.3898 or ERR171261.contigs.RAST.CDS.3967 or ERR171261.contigs.RAST.CDS.3501.
- 13-methyl-3-hydroxy-tetra-decanoyl-ACP -> 13-methyl-trans-tetra-dec-2-enoyl-ACP + H2O in the cytosol. 13-methyl-3-hydroxy-tetra-decanoyl-ACP hydro-lyase (EC 4.2.1.59), no gene assigned.
- 13-methyl-trans-tetra-dec-2-enoyl-ACP + H+ + NADH -> 13-methyl-tetra-decanoyl-ACP + NAD+ in the cytosol. 13-methyl-trans-tetra-dec-2-enoyl-ACPNAD+ oxidoreductase (A-specific) (EC 1.3.1.9), no gene assigned.
- 13-methyl-tetra-decanoyl-ACP + H+ + Malonyl-[acyl-carrier protein] -> 15-methyl-3-oxo-hexa-decanoyl-ACP + acyl carrier protein + CO2 in the cytosol. 13-methyl-tetra-decanoyl-ACPmalonyl-[acyl-carrier-protein] C-acyltransferase (decarboxylating) (EC 2.3.1.41), encoded by ERR171261.contigs.RAST.CDS.999 and ERR171261.contigs.RAST.CDS.265.
- 15-methyl-3-oxo-hexa-decanoyl-ACP + H+ + NADPH <-> 15-methyl-3-hydroxy-hexa-decanoyl-ACP + NADP+ in the cytosol. 15-methyl-3-oxo-hexa-decanoyl-ACPNADP+ oxidoreductase (EC 1.1.1.100), encoded by ERR171261.contigs.RAST.CDS.3439 or ERR171261.contigs.RAST.CDS.706 or ERR171261.contigs.RAST.CDS.4043 or ERR171261.contigs.RAST.CDS.1862 or ERR171261.contigs.RAST.CDS.897 or ERR171261.contigs.RAST.CDS.266 or ERR171261.contigs.RAST.CDS.3829 or ERR171261.contigs.RAST.CDS.1532 or ERR171261.contigs.RAST.CDS.3501 or ERR171261.contigs.RAST.CDS.3967 or ERR171261.contigs.RAST.CDS.3898.
- 15-methyl-3-hydroxy-hexa-decanoyl-ACP -> 15-methyl-trans-hexa-dec-2-enoyl-ACP + H2O in the cytosol. 15-methyl-3-hydroxy-hexa-decanoyl-ACP hydro-lyase (EC 4.2.1.59), no gene assigned.
- 15-methyl-trans-hexa-dec-2-enoyl-ACP + H+ + NADPH -> 15-methyl-hexa-decanoyl-ACP + NADP+ in the cytosol. 15mtpalm2eACP[c][e]:nad[c]P+ oxidoreductase (A-specific) (EC 1.3.1.10), no gene assigned.
- Decanoyl-ACP (n-C10:0ACP) + H+ + Malonyl-[acyl-carrier protein] -> 3-Oxododecanoyl-[acyl-carrier protein] + acyl carrier protein + CO2 in the cytosol. 3-oxoacyl-[acyl-carrier-protein] synthase (n-C12:0) (EC 2.3.1.41), encoded by ERR171261.contigs.RAST.CDS.265 and ERR171261.contigs.RAST.CDS.999.
- 3-Oxododecanoyl-[acyl-carrier protein] + H+ + NADPH <-> (R)-3-Hydroxydodecanoyl-[acyl-carrier protein] + NADP+ in the cytosol. 3-oxoacyl-[acyl-carrier-protein] reductase (n-C12:0) (EC 1.1.1.100), encoded by ERR171261.contigs.RAST.CDS.3898 or ERR171261.contigs.RAST.CDS.3967 or ERR171261.contigs.RAST.CDS.3501 or ERR171261.contigs.RAST.CDS.4043 or ERR171261.contigs.RAST.CDS.1862 or ERR171261.contigs.RAST.CDS.706 or ERR171261.contigs.RAST.CDS.3439 or ERR171261.contigs.RAST.CDS.3829 or ERR171261.contigs.RAST.CDS.897 or ERR171261.contigs.RAST.CDS.266 or ERR171261.contigs.RAST.CDS.1532.
- 12-methyl-tridecanoyl-ACP + H+ + Malonyl-[acyl-carrier protein] -> 14-methyl-3-oxo-pentadecanoyl-ACP + acyl carrier protein + CO2 in the cytosol. 12-methyl-tridecanoyl-ACPmalonyl-[acyl-carrier-protein] C-acyltransferase (decarboxylating) (EC 2.3.1.41), encoded by ERR171261.contigs.RAST.CDS.999 and ERR171261.contigs.RAST.CDS.265.
- 14-methyl-3-oxo-pentadecanoyl-ACP + H+ + NADPH <-> 14-methyl-3-hydroxy-pentadecanoyl-ACP + NADP+ in the cytosol. 14-methyl-3-oxo-pentadecanoyl-ACPNADP+ oxidoreductase (EC 1.1.1.100), encoded by ERR171261.contigs.RAST.CDS.3501 or ERR171261.contigs.RAST.CDS.3967 or ERR171261.contigs.RAST.CDS.3898 or ERR171261.contigs.RAST.CDS.897 or ERR171261.contigs.RAST.CDS.1532 or ERR171261.contigs.RAST.CDS.3829 or ERR171261.contigs.RAST.CDS.266 or ERR171261.contigs.RAST.CDS.4043 or ERR171261.contigs.RAST.CDS.1862 or ERR171261.contigs.RAST.CDS.706 or ERR171261.contigs.RAST.CDS.3439.
- H+ + Malonyl-[acyl-carrier protein] + Myristoyl-ACP (n-C14:0ACP) -> 3-Oxohexadecanoyl-[acyl-carrier protein] + acyl carrier protein + CO2 in the cytosol. 3-oxoacyl-[acyl-carrier-protein] synthase (n-C16:0) (EC 2.3.1.41), encoded by ERR171261.contigs.RAST.CDS.265 and ERR171261.contigs.RAST.CDS.999.
- 3-Oxohexadecanoyl-[acyl-carrier protein] + H+ + NADPH <-> R-3-hydroxypalmitoyl-[acyl-carrier protein] + NADP+ in the cytosol. 3-oxoacyl-[acyl-carrier-protein] reductase (n-C16:0) (EC 1.1.1.100), encoded by ERR171261.contigs.RAST.CDS.3967 or ERR171261.contigs.RAST.CDS.3501 or ERR171261.contigs.RAST.CDS.3898 or ERR171261.contigs.RAST.CDS.3439 or ERR171261.contigs.RAST.CDS.706 or ERR171261.contigs.RAST.CDS.1862 or ERR171261.contigs.RAST.CDS.4043 or ERR171261.contigs.RAST.CDS.897 or ERR171261.contigs.RAST.CDS.3829 or ERR171261.contigs.RAST.CDS.266 or ERR171261.contigs.RAST.CDS.1532.
- H+ + Malonyl-[acyl-carrier protein] + Palmitoyl-ACP (n-C16:0ACP) -> 3-Oxooctadecanoyl-[acyl-carrier protein] + acyl carrier protein + CO2 in the cytosol. 3-oxoacyl-[acyl-carrier-protein] synthase (n-C18:0) (EC 2.3.1.41), encoded by ERR171261.contigs.RAST.CDS.265 and ERR171261.contigs.RAST.CDS.999.
- 3-Oxooctadecanoyl-[acyl-carrier protein] + H+ + NADPH <-> (R)-3-Hydroxyoctadecanoyl-[acyl-carrier protein] + NADP+ in the cytosol. 3-oxoacyl-[acyl-carrier-protein] reductase (n-C18:0) (EC 1.1.1.100), encoded by ERR171261.contigs.RAST.CDS.897 or ERR171261.contigs.RAST.CDS.3829 or ERR171261.contigs.RAST.CDS.1532 or ERR171261.contigs.RAST.CDS.266 or ERR171261.contigs.RAST.CDS.1862 or ERR171261.contigs.RAST.CDS.4043 or ERR171261.contigs.RAST.CDS.3439 or ERR171261.contigs.RAST.CDS.706 or ERR171261.contigs.RAST.CDS.3967 or ERR171261.contigs.RAST.CDS.3898 or ERR171261.contigs.RAST.CDS.3501.
- 2-methylpropionyl-ACP,isobutyryl-ACP + H+ + Malonyl-[acyl-carrier protein] -> 4-methyl-3-oxo-pentanoyl-ACP + acyl carrier protein + CO2 in the cytosol. 2-methylpropionyl-ACPmalonyl-[acyl-carrier-protein] C-acyltransferase (decarboxylating) (EC 2.3.1.41), encoded by ERR171261.contigs.RAST.CDS.999 and ERR171261.contigs.RAST.CDS.265.
- 4-methyl-3-oxo-pentanoyl-ACP + H+ + NADPH <-> 4-methyl-3-hydroxy-pentanoyl-ACP + NADP+ in the cytosol. 4-methyl-3-oxo-pentanoyl-ACPNADP+ oxidoreductase (EC 1.1.1.100), encoded by ERR171261.contigs.RAST.CDS.3439 or ERR171261.contigs.RAST.CDS.706 or ERR171261.contigs.RAST.CDS.1862 or ERR171261.contigs.RAST.CDS.4043 or ERR171261.contigs.RAST.CDS.897 or ERR171261.contigs.RAST.CDS.266 or ERR171261.contigs.RAST.CDS.3829 or ERR171261.contigs.RAST.CDS.1532 or ERR171261.contigs.RAST.CDS.3967 or ERR171261.contigs.RAST.CDS.3501 or ERR171261.contigs.RAST.CDS.3898.
- 3-methylbutanoyl-ACP,isovaleryl-ACP + H+ + Malonyl-[acyl-carrier protein] -> 5-methyl-3-oxo-hexanoyl-ACP + acyl carrier protein + CO2 in the cytosol. 3-methylbutanoyl-ACPmalonyl-[acyl-carrier-protein] C-acyltransferase (decarboxylating) (EC 2.3.1.41), encoded by ERR171261.contigs.RAST.CDS.999 and ERR171261.contigs.RAST.CDS.265.
- 5-methyl-3-oxo-hexanoyl-ACP + H+ + NADPH <-> 5-methyl-3-hydroxy-hexanoyl-ACP + NADP+ in the cytosol. 5-methyl-3-oxo-hexanoyl-ACPNADP+ oxidoreductase (EC 1.1.1.100), encoded by ERR171261.contigs.RAST.CDS.3898 or ERR171261.contigs.RAST.CDS.3967 or ERR171261.contigs.RAST.CDS.3501 or ERR171261.contigs.RAST.CDS.706 or ERR171261.contigs.RAST.CDS.3439 or ERR171261.contigs.RAST.CDS.4043 or ERR171261.contigs.RAST.CDS.1862 or ERR171261.contigs.RAST.CDS.897 or ERR171261.contigs.RAST.CDS.3829 or ERR171261.contigs.RAST.CDS.266 or ERR171261.contigs.RAST.CDS.1532.
- 5-methyl-3-hydroxy-hexanoyl-ACP -> 5-methyl-trans-hex-2-enoyl-ACP + H2O in the cytosol. 5-methyl-3-hydroxy-hexanoyl-ACP hydro-lyase (EC 4.2.1.59), no gene assigned.
- 5-methyl-trans-hex-2-enoyl-ACP + H+ + NADPH -> 5-methyl-hexanoyl-ACP + NADP+ in the cytosol. 5mthex2eACP[c][e]:nad[c]P+ oxidoreductase (A-specific) (EC 1.3.1.10), no gene assigned.
- 5-methyl-hexanoyl-ACP + H+ + Malonyl-[acyl-carrier protein] -> 7-methyl-3-oxo-octanoyl-ACP + acyl carrier protein + CO2 in the cytosol. 5-methyl-hexanoyl-ACPmalonyl-[acyl-carrier-protein] C-acyltransferase (decarboxylating) (EC 2.3.1.41), encoded by ERR171261.contigs.RAST.CDS.999 and ERR171261.contigs.RAST.CDS.265.
- 7-methyl-3-oxo-octanoyl-ACP + H+ + NADPH <-> 7-methyl-3-hydroxy-octanoyl-ACP + NADP+ in the cytosol. 7-methyl-3-oxo-octanoyl-ACPNADP+ oxidoreductase (EC 1.1.1.100), encoded by ERR171261.contigs.RAST.CDS.706 or ERR171261.contigs.RAST.CDS.3439 or ERR171261.contigs.RAST.CDS.1862 or ERR171261.contigs.RAST.CDS.4043 or ERR171261.contigs.RAST.CDS.1532 or ERR171261.contigs.RAST.CDS.897 or ERR171261.contigs.RAST.CDS.266 or ERR171261.contigs.RAST.CDS.3829 or ERR171261.contigs.RAST.CDS.3967 or ERR171261.contigs.RAST.CDS.3898 or ERR171261.contigs.RAST.CDS.3501.
- 7-methyl-3-hydroxy-octanoyl-ACP -> 7-methyl-trans-oct-2-enoyl-ACP + H2O in the cytosol. 7-methyl-3-hydroxy-octanoyl-ACP hydro-lyase (EC 4.2.1.59), no gene assigned.
- 7-methyl-trans-oct-2-enoyl-ACP + H+ + NADPH -> 7-methyl-octanoyl-ACP + NADP+ in the cytosol. 7mtoct2eACP[c][e]:nad[c]P+ oxidoreductase (A-specific) (EC 1.3.1.10), no gene assigned.
- 7-methyl-octanoyl-ACP + H+ + Malonyl-[acyl-carrier protein] -> 9-methyl-3-oxo-decanoyl-ACP + acyl carrier protein + CO2 in the cytosol. 7-methyl-octanoyl-ACPmalonyl-[acyl-carrier-protein] C-acyltransferase (decarboxylating) (EC 2.3.1.41), encoded by ERR171261.contigs.RAST.CDS.265 and ERR171261.contigs.RAST.CDS.999.
- 9-methyl-3-oxo-decanoyl-ACP + H+ + NADPH <-> 9-methyl-3-hydroxy-decanoyl-ACP + NADP+ in the cytosol. 9-methyl-3-oxo-decanoyl-ACPNADP+ oxidoreductase (EC 1.1.1.100), encoded by ERR171261.contigs.RAST.CDS.266 or ERR171261.contigs.RAST.CDS.897 or ERR171261.contigs.RAST.CDS.1532 or ERR171261.contigs.RAST.CDS.3829 or ERR171261.contigs.RAST.CDS.1862 or ERR171261.contigs.RAST.CDS.4043 or ERR171261.contigs.RAST.CDS.3439 or ERR171261.contigs.RAST.CDS.706 or ERR171261.contigs.RAST.CDS.3967 or ERR171261.contigs.RAST.CDS.3898 or ERR171261.contigs.RAST.CDS.3501.
- 9-methyl-3-hydroxy-decanoyl-ACP -> 9-methyl-trans-dec-2-enoyl-ACP + H2O in the cytosol. 9-methyl-3-hydroxy-decanoyl-ACP hydro-lyase (EC 4.2.1.59), no gene assigned.
- 9-methyl-trans-dec-2-enoyl-ACP + H+ + NADH -> 9-methyl-decanoyl-ACP + NAD+ in the cytosol. 9-methyl-trans-dec-2-enoyl-ACPNAD+ oxidoreductase (A-specific) (EC 1.3.1.9), no gene assigned.
- 9-methyl-decanoyl-ACP + H+ + Malonyl-[acyl-carrier protein] -> 11-methyl-3-oxo-dodecanoyl-ACP + acyl carrier protein + CO2 in the cytosol. 9-methyl-decanoyl-ACPmalonyl-[acyl-carrier-protein] C-acyltransferase (decarboxylating) (EC 2.3.1.41), encoded by ERR171261.contigs.RAST.CDS.265 and ERR171261.contigs.RAST.CDS.999.
- 11-methyl-3-oxo-dodecanoyl-ACP + H+ + NADPH <-> 11-methyl-3-hydroxy-dodecanoyl-ACP + NADP+ in the cytosol. 11-methyl-3-oxo-dodecanoyl-ACPNADP+ oxidoreductase (EC 1.1.1.100), encoded by ERR171261.contigs.RAST.CDS.4043 or ERR171261.contigs.RAST.CDS.1862 or ERR171261.contigs.RAST.CDS.706 or ERR171261.contigs.RAST.CDS.3439 or ERR171261.contigs.RAST.CDS.266 or ERR171261.contigs.RAST.CDS.897 or ERR171261.contigs.RAST.CDS.1532 or ERR171261.contigs.RAST.CDS.3829 or ERR171261.contigs.RAST.CDS.3898 or ERR171261.contigs.RAST.CDS.3967 or ERR171261.contigs.RAST.CDS.3501.
- 11-methyl-3-hydroxy-dodecanoyl-ACP -> 11-methyl-trans-dodec-2-enoyl-ACP + H2O in the cytosol. 11-methyl-3-hydroxy-dodecanoyl-ACP hydro-lyase (EC 4.2.1.59), no gene assigned.
- 11-methyl-trans-dodec-2-enoyl-ACP + H+ + NADH -> 11-methyl-dodecanoyl-ACP + NAD+ in the cytosol. 11-methyl-trans-dodec-2-enoyl-ACPNAD+ oxidoreductase (A-specific) (EC 1.3.1.9), no gene assigned.
- 2-methylbutanoyl-ACP,2-methylbutyryl-ACP + H+ + Malonyl-[acyl-carrier protein] -> 4-methyl-3-oxo-hexanoyl-ACP + acyl carrier protein + CO2 in the cytosol. 4-methyl-3-oxo-hexanoyl-ACPmalonyl-[acyl-carrier-protein] C-acyltransferase (decarboxylating) (EC 2.3.1.41), encoded by ERR171261.contigs.RAST.CDS.265 and ERR171261.contigs.RAST.CDS.999.
- 4-methyl-3-oxo-hexanoyl-ACP + H+ + NADPH <-> 4-methyl-3-hydroxy-hexanoyl-ACP + NADP+ in the cytosol. 4-methyl-3-oxo-hexanoyl-ACPNADP+ oxidoreductase (EC 1.1.1.100), encoded by ERR171261.contigs.RAST.CDS.3501 or ERR171261.contigs.RAST.CDS.3967 or ERR171261.contigs.RAST.CDS.3898 or ERR171261.contigs.RAST.CDS.266 or ERR171261.contigs.RAST.CDS.1532 or ERR171261.contigs.RAST.CDS.897 or ERR171261.contigs.RAST.CDS.3829 or ERR171261.contigs.RAST.CDS.3439 or ERR171261.contigs.RAST.CDS.706 or ERR171261.contigs.RAST.CDS.4043 or ERR171261.contigs.RAST.CDS.1862.
- 4-methyl-3-hydroxy-hexanoyl-ACP -> 4-methyl-trans-hex-2-enoyl-ACP + H2O in the cytosol. 4-methyl-3-hydroxy-hexanoyl-ACP hydro-lyase (EC 4.2.1.59), no gene assigned.
- 4-methyl-trans-hex-2-enoyl-ACP + H+ + NADPH -> 4-methyl-hexanoyl-ACP + NADP+ in the cytosol. 4mthex2eACP[c][e]:nad[c]P+ oxidoreductase (A-specific) (EC 1.3.1.10), no gene assigned.
- 4-methyl-hexanoyl-ACP + H+ + Malonyl-[acyl-carrier protein] -> 6-methyl-3-oxo-octanoyl-ACP + acyl carrier protein + CO2 in the cytosol. 4-methyl-hexanoyl-ACPmalonyl-[acyl-carrier-protein] C-acyltransferase (decarboxylating) (EC 2.3.1.41), encoded by ERR171261.contigs.RAST.CDS.999 and ERR171261.contigs.RAST.CDS.265.
- 6-methyl-3-oxo-octanoyl-ACP + H+ + NADPH <-> 6-methyl-3-hydroxy-octanoyl-ACP + NADP+ in the cytosol. 6-methyl-3-oxo-octanoyl-ACPNADP+ oxidoreductase (EC 1.1.1.100), encoded by ERR171261.contigs.RAST.CDS.4043 or ERR171261.contigs.RAST.CDS.1862 or ERR171261.contigs.RAST.CDS.706 or ERR171261.contigs.RAST.CDS.3439 or ERR171261.contigs.RAST.CDS.1532 or ERR171261.contigs.RAST.CDS.897 or ERR171261.contigs.RAST.CDS.266 or ERR171261.contigs.RAST.CDS.3829 or ERR171261.contigs.RAST.CDS.3898 or ERR171261.contigs.RAST.CDS.3967 or ERR171261.contigs.RAST.CDS.3501.
- 6-methyl-3-hydroxy-octanoyl-ACP -> 6-methyl-trans-oct-2-enoyl-ACP + H2O in the cytosol. 6-methyl-3-hydroxy-octanoyl-ACP hydro-lyase (EC 4.2.1.59), no gene assigned.
- 6-methyl-trans-oct-2-enoyl-ACP + H+ + NADH -> 6-methyl-octanoyl-ACP + NAD+ in the cytosol. 6-methyl-trans-oct-2-enoyl-ACPNAD+ oxidoreductase (A-specific) (EC 1.3.1.9), no gene assigned.
- 6-methyl-octanoyl-ACP + H+ + Malonyl-[acyl-carrier protein] -> 8-methyl-3-oxo-decanoyl-ACP + acyl carrier protein + CO2 in the cytosol. 6-methyl-octanoyl-ACPmalonyl-[acyl-carrier-protein] C-acyltransferase (decarboxylating) (EC 2.3.1.41), encoded by ERR171261.contigs.RAST.CDS.265 and ERR171261.contigs.RAST.CDS.999.
- 8-methyl-3-oxo-decanoyl-ACP + H+ + NADPH <-> 8-methyl-3-hydroxy-decanoyl-ACP + NADP+ in the cytosol. 8-methyl-3-oxo-decanoyl-ACPNADP+ oxidoreductase (EC 1.1.1.100), encoded by ERR171261.contigs.RAST.CDS.3967 or ERR171261.contigs.RAST.CDS.3501 or ERR171261.contigs.RAST.CDS.3898 or ERR171261.contigs.RAST.CDS.4043 or ERR171261.contigs.RAST.CDS.1862 or ERR171261.contigs.RAST.CDS.3439 or ERR171261.contigs.RAST.CDS.706 or ERR171261.contigs.RAST.CDS.266 or ERR171261.contigs.RAST.CDS.897 or ERR171261.contigs.RAST.CDS.1532 or ERR171261.contigs.RAST.CDS.3829.
- 8-methyl-3-hydroxy-decanoyl-ACP -> 8-methyl-trans-dec-2-enoyl-ACP + H2O in the cytosol. 8-methyl-3-hydroxy-decanoyl-ACP hydro-lyase (EC 4.2.1.59), no gene assigned.
- 8-methyl-trans-dec-2-enoyl-ACP + H+ + NADH -> 8-methyl-decanoyl-ACP + NAD+ in the cytosol. 8-methyl-trans-dec-2-enoyl-ACPNAD+ oxidoreductase (A-specific) (EC 1.3.1.9), no gene assigned.
- 8-methyl-decanoyl-ACP + H+ + Malonyl-[acyl-carrier protein] -> 10-methyl-3-oxo-dodecanoyl-ACP + acyl carrier protein + CO2 in the cytosol. 8-methyl-decanoyl-ACPmalonyl-[acyl-carrier-protein] C-acyltransferase (decarboxylating) (EC 2.3.1.41), encoded by ERR171261.contigs.RAST.CDS.999 and ERR171261.contigs.RAST.CDS.265.
- 10-methyl-3-oxo-dodecanoyl-ACP + H+ + NADPH <-> 10-methyl-3-hydroxy-dodecanoyl-ACP + NADP+ in the cytosol. 10-methyl-3-oxo-dodecanoyl-ACPNADP+ oxidoreductase (EC 1.1.1.100), encoded by ERR171261.contigs.RAST.CDS.897 or ERR171261.contigs.RAST.CDS.266 or ERR171261.contigs.RAST.CDS.1532 or ERR171261.contigs.RAST.CDS.3829 or ERR171261.contigs.RAST.CDS.4043 or ERR171261.contigs.RAST.CDS.1862 or ERR171261.contigs.RAST.CDS.3439 or ERR171261.contigs.RAST.CDS.706 or ERR171261.contigs.RAST.CDS.3967 or ERR171261.contigs.RAST.CDS.3501 or ERR171261.contigs.RAST.CDS.3898.
- 4-methyl-pentanoyl-ACP + H+ + Malonyl-[acyl-carrier protein] -> 6-methyl-3-oxo-heptanoyl-ACP + acyl carrier protein + CO2 in the cytosol. 4-methyl-pentanoyl-ACPmalonyl-[acyl-carrier-protein] C-acyltransferase (decarboxylating) (EC 2.3.1.41), encoded by ERR171261.contigs.RAST.CDS.999 and ERR171261.contigs.RAST.CDS.265.
- 6-methyl-3-oxo-heptanoyl-ACP + H+ + NADPH <-> 6-methyl-3-hydroxy-heptanoyl-ACP + NADP+ in the cytosol. 6-methyl-3-oxo-heptanoyl-ACPNADP+ oxidoreductase (EC 1.1.1.100), encoded by ERR171261.contigs.RAST.CDS.1862 or ERR171261.contigs.RAST.CDS.4043 or ERR171261.contigs.RAST.CDS.3439 or ERR171261.contigs.RAST.CDS.706 or ERR171261.contigs.RAST.CDS.897 or ERR171261.contigs.RAST.CDS.266 or ERR171261.contigs.RAST.CDS.3829 or ERR171261.contigs.RAST.CDS.1532 or ERR171261.contigs.RAST.CDS.3967 or ERR171261.contigs.RAST.CDS.3898 or ERR171261.contigs.RAST.CDS.3501.
- Butyryl-ACP (n-C4:0ACP) + H+ + Malonyl-[acyl-carrier protein] -> 3-Oxohexanoyl-[acyl-carrier protein] + acyl carrier protein + CO2 in the cytosol. 3-oxoacyl-[acyl-carrier-protein] synthase (n-C6:0) (EC 2.3.1.41), encoded by ERR171261.contigs.RAST.CDS.265 and ERR171261.contigs.RAST.CDS.999.
- 3-Oxohexanoyl-[acyl-carrier protein] + H+ + NADPH <-> (R)-3-Hydroxyhexanoyl-[acyl-carrier protein] + NADP+ in the cytosol. 3-oxoacyl-[acyl-carrier-protein] reductase (n-C6:0) (EC 1.1.1.100), encoded by ERR171261.contigs.RAST.CDS.3967 or ERR171261.contigs.RAST.CDS.3898 or ERR171261.contigs.RAST.CDS.3501 or ERR171261.contigs.RAST.CDS.1862 or ERR171261.contigs.RAST.CDS.4043 or ERR171261.contigs.RAST.CDS.3439 or ERR171261.contigs.RAST.CDS.706 or ERR171261.contigs.RAST.CDS.897 or ERR171261.contigs.RAST.CDS.1532 or ERR171261.contigs.RAST.CDS.266 or ERR171261.contigs.RAST.CDS.3829.
- 6-methyl-heptanoyl-ACP + H+ + Malonyl-[acyl-carrier protein] -> 8-methyl-3-oxo-nonanoyl-ACP + acyl carrier protein + CO2 in the cytosol. 6-methyl-heptanoyl-ACPmalonyl-[acyl-carrier-protein] C-acyltransferase (decarboxylating) (EC 2.3.1.41), encoded by ERR171261.contigs.RAST.CDS.999 and ERR171261.contigs.RAST.CDS.265.
- 8-methyl-3-oxo-nonanoyl-ACP + H+ + NADPH <-> 8-methyl-3-hydroxy-nonanoyl-ACP + NADP+ in the cytosol. 8-methyl-3-oxo-nonanoyl-ACPNADP+ oxidoreductase (EC 1.1.1.100), encoded by ERR171261.contigs.RAST.CDS.3439 or ERR171261.contigs.RAST.CDS.706 or ERR171261.contigs.RAST.CDS.1862 or ERR171261.contigs.RAST.CDS.4043 or ERR171261.contigs.RAST.CDS.1532 or ERR171261.contigs.RAST.CDS.897 or ERR171261.contigs.RAST.CDS.266 or ERR171261.contigs.RAST.CDS.3829 or ERR171261.contigs.RAST.CDS.3898 or ERR171261.contigs.RAST.CDS.3967 or ERR171261.contigs.RAST.CDS.3501.
- H+ + Hexanoyl-ACP (n-C6:0ACP) + Malonyl-[acyl-carrier protein] -> 3-Oxooctanoyl-[acyl-carrier protein] + acyl carrier protein + CO2 in the cytosol. 3-oxoacyl-[acyl-carrier-protein] synthase (n-C8:0) (EC 2.3.1.41), encoded by ERR171261.contigs.RAST.CDS.999 and ERR171261.contigs.RAST.CDS.265.
- 3-Oxooctanoyl-[acyl-carrier protein] + H+ + NADPH <-> (R)-3-Hydroxyoctanoyl-[acyl-carrier protein] + NADP+ in the cytosol. 3-oxoacyl-[acyl-carrier-protein] reductase (n-C8:0) (EC 1.1.1.100), encoded by ERR171261.contigs.RAST.CDS.266 or ERR171261.contigs.RAST.CDS.1532 or ERR171261.contigs.RAST.CDS.897 or ERR171261.contigs.RAST.CDS.3829 or ERR171261.contigs.RAST.CDS.3439 or ERR171261.contigs.RAST.CDS.706 or ERR171261.contigs.RAST.CDS.1862 or ERR171261.contigs.RAST.CDS.4043 or ERR171261.contigs.RAST.CDS.3967 or ERR171261.contigs.RAST.CDS.3501 or ERR171261.contigs.RAST.CDS.3898.
- 8-methyl-nonanoyl-ACP + H+ + Malonyl-[acyl-carrier protein] -> 10-methyl-3-oxo-undecanoyl-ACP + acyl carrier protein + CO2 in the cytosol. 8-methyl-nonanoyl-ACPmalonyl-[acyl-carrier-protein] C-acyltransferase (decarboxylating) (EC 2.3.1.41), encoded by ERR171261.contigs.RAST.CDS.999 and ERR171261.contigs.RAST.CDS.265.
- 10-methyl-3-oxo-undecanoyl-ACP + H+ + NADPH <-> 10-methyl-3-hydroxy-undecanoyl-ACP + NADP+ in the cytosol. 10-methyl-3-oxo-undecanoyl-ACPNADP+ oxidoreductase (EC 1.1.1.100), encoded by ERR171261.contigs.RAST.CDS.3439 or ERR171261.contigs.RAST.CDS.706 or ERR171261.contigs.RAST.CDS.4043 or ERR171261.contigs.RAST.CDS.1862 or ERR171261.contigs.RAST.CDS.266 or ERR171261.contigs.RAST.CDS.1532 or ERR171261.contigs.RAST.CDS.897 or ERR171261.contigs.RAST.CDS.3829 or ERR171261.contigs.RAST.CDS.3967 or ERR171261.contigs.RAST.CDS.3898 or ERR171261.contigs.RAST.CDS.3501.
- Acetyl-ACP + H+ + Malonyl-[acyl-carrier protein] -> acyl carrier protein + Acetoacetyl-ACP + CO2 in the cytosol. beta-ketoacyl-ACP synthase (EC 2.3.1.41), encoded by ERR171261.contigs.RAST.CDS.999 and ERR171261.contigs.RAST.CDS.265.
- Acetoacetyl-ACP + H+ + NADPH <-> (3R)-3-Hydroxyacyl-[acyl-carrier protein] + NADP+ in the cytosol. 3-oxoacyl-[acyl-carrier-protein] reductase (n-C4:0) (EC 1.1.1.100), encoded by ERR171261.contigs.RAST.CDS.3967 or ERR171261.contigs.RAST.CDS.3501 or ERR171261.contigs.RAST.CDS.3898 or ERR171261.contigs.RAST.CDS.897 or ERR171261.contigs.RAST.CDS.266 or ERR171261.contigs.RAST.CDS.1532 or ERR171261.contigs.RAST.CDS.3829 or ERR171261.contigs.RAST.CDS.1862 or ERR171261.contigs.RAST.CDS.4043 or ERR171261.contigs.RAST.CDS.706 or ERR171261.contigs.RAST.CDS.3439.

Genes: ERR171261.contigs.RAST.CDS.3898, ERR171261.contigs.RAST.CDS.3967, ERR171261.contigs.RAST.CDS.3501, ERR171261.contigs.RAST.CDS.266, ERR171261.contigs.RAST.CDS.897, ERR171261.contigs.RAST.CDS.3829, ERR171261.contigs.RAST.CDS.1532, ERR171261.contigs.RAST.CDS.4043, ERR171261.contigs.RAST.CDS.1862, ERR171261.contigs.RAST.CDS.3439, ERR171261.contigs.RAST.CDS.706, ERR171261.contigs.RAST.CDS.999, ERR171261.contigs.RAST.CDS.265, ERR171261.contigs.RAST.CDS.656, ERR171261.contigs.RAST.CDS.2316, ERR171261.contigs.RAST.CDS.4062, ERR171261.contigs.RAST.CDS.657

Subsystem: Fatty acid synthesis